Carbohydrate metabolism > nucleotide sugar biosynthesis
Beta vulgaris subsp. vulgaris, MapMan bin assignment (MapMan store resource 534)

Identifier: 3.13
Parent bin: Carbohydrate metabolism
Child terms with annotated genes: Carbohydrate metabolism > nucleotide sugar biosynthesis > GDP-D-mannose biosynthesis (4); Carbohydrate metabolism > nucleotide sugar biosynthesis > GDP-L-fucose biosynthesis (3); Carbohydrate metabolism > nucleotide sugar biosynthesis > UDP-D-glucuronic acid biosynthesis (6); Carbohydrate metabolism > nucleotide sugar biosynthesis > UDP-D-galacturonic acid biosynthesis (5); Carbohydrate metabolism > nucleotide sugar biosynthesis > UDP-D-xylose biosynthesis (4); Carbohydrate metabolism > nucleotide sugar biosynthesis > nucleotide rhamnose biosynthesis (4); Carbohydrate metabolism > nucleotide sugar biosynthesis > UDP-L-arabinose biosynthesis (5); Carbohydrate metabolism > nucleotide sugar biosynthesis > UDP-D-glucose 4-epimerase (2); Carbohydrate metabolism > nucleotide sugar biosynthesis > UDP-N-acetylglucosamine biosynthesis (5)

Carbohydrate metabolism > nucleotide sugar biosynthesis > GDP-D-mannose biosynthesis (4):
bv5_116220_zthr, bv2_025490_drof, bv7_174750_fptk, bv2_026100_xksc

Carbohydrate metabolism > nucleotide sugar biosynthesis > GDP-L-fucose biosynthesis (3):
- bv1_002670_jare
- bv8_191810_uewr
- bv1_016790_mfem

Carbohydrate metabolism > nucleotide sugar biosynthesis > UDP-D-glucuronic acid biosynthesis (6):
- bv9_204050_pqhg
- bv8_197960_xmqm
- bv6_143960_yapp
- bv1_010300_yuws
- bv7_169190_dwgx
- bv5_113830_opqu

Carbohydrate metabolism > nucleotide sugar biosynthesis > UDP-D-galacturonic acid biosynthesis (5):
- bv8_198230_iyym
- bv3_065540_ajze
- bv8_191980_qwhh
- bv1_019010_rtss
- bv5_102110_qyme

Carbohydrate metabolism > nucleotide sugar biosynthesis > UDP-D-xylose biosynthesis (4):
bv7_162730_masi, bv7_164820_gyqi, bv7_174270_huww, bv9_210810_mcrk

Carbohydrate metabolism > nucleotide sugar biosynthesis > nucleotide rhamnose biosynthesis (4):
bv3_053890_phny, bv4_084860_oohw, bv4_084870_rsra, bv5_101210_ujhx

Carbohydrate metabolism > nucleotide sugar biosynthesis > UDP-L-arabinose biosynthesis (5):
bv2_028070_uprf bv2_035200_axph bv4_080950_mxfp bv5_109600_npwy bv5_123920_kusm

Carbohydrate metabolism > nucleotide sugar biosynthesis > UDP-D-glucose 4-epimerase (2):
bv5_098710_jymw bv5_100870_jtjo

Carbohydrate metabolism > nucleotide sugar biosynthesis > UDP-N-acetylglucosamine biosynthesis (5):
- bv2_028910_aiua
- bv5_123290_kpdp
- bv7_159350_joiu
- bv7_159480_mizc
- bv_035660_zyqa
